Organism: Glycine max
Source: MapMan bin assignment (PLAZA 5.0)

ARF-GTPase (22):
LOC100796123, LOC100499903, ARF, LOC100802587, LOC100778623, LOC100499890, LOC100527744, LOC100816276, LOC100808042, LOC100781846, LOC100305554, LOC100306021, LOC100791271, LOC100305887, LOC100526848, LOC100807631, LOC100789436, LOC100805153, LOC100527908, LOC100797931, LOC100813814, LOC100815426

ARF-GTPase guanyl-nucleotide exchange (16):
Glyma.18G221400 LOC100778814 LOC100780239 LOC100782540 LOC100783833 LOC100784083 LOC100789153 LOC100789674 LOC100789988 LOC100794995 LOC100798955 LOC100801578 LOC100802024 LOC100811766 LOC100813389 LOC100818318

ARF-GTPase activation (29):
Glyma.06G164667, Glyma.11G205900, LOC100777084, LOC100778302, LOC100780452, LOC100780727, LOC100785169, LOC100788316, LOC100789134, LOC100789796, LOC100789910, LOC100790876, LOC100792517, LOC100792658, LOC100794964, LOC100796006, LOC100796740, LOC100797073, LOC100798227, LOC100801306, LOC100802691, LOC100803735, LOC100806519, LOC100806567, LOC100807561,
LOC100810806, LOC100815076, LOC100816853, LOC100817495

MapMan bin: Vesicle trafficking > post-Golgi trafficking > coat protein recruiting
Identifier: 22.3.2
Parent bin: Vesicle trafficking > post-Golgi trafficking
Child terms with annotated genes: Vesicle trafficking > post-Golgi trafficking > coat protein recruiting > ARF-GTPase (22); Vesicle trafficking > post-Golgi trafficking > coat protein recruiting > ARF-GTPase guanyl-nucleotide exchange (16); Vesicle trafficking > post-Golgi trafficking > coat protein recruiting > ARF-GTPase activation (29)
